MapMan bin: RNA processing > RNA 3'-end processing > mRNA polyadenylation > Cleavage Stimulatory Factor (CstF) complex > component ESP1
Species: Lactuca sativa
Database: MapMan bin assignment (PLAZA 5.0)
Identifier: 16.3.1.3.4
Parent bin: RNA processing > RNA 3'-end processing > mRNA polyadenylation > Cleavage Stimulatory Factor (CstF) complex

Genes assigned to this bin (1):
- Lsat_1_v5_gn_2_12261
